MapMan bin: Protein translocation > nucleus > nucleocytoplasmic transport > nuclear pore complex (NPC) > outer ring > scaffold nucleoporin (NUP160)
Species: Tripterygium wilfordii
Database: MapMan bin assignment (PLAZA 5.0)
Identifier: 23.5.1.1.1.1
Parent bin: Protein translocation > nucleus > nucleocytoplasmic transport > nuclear pore complex (NPC) > outer ring

Genes assigned to this bin (1):
- TWI14G0841
